RHOH: predicted functional interactions
Reactome functional interaction network. Organism: Homo sapiens.

- RHOH has a predicted functional interaction (classifier score) with ARHGAP1 (0.91), ARHGAP9 (0.94), CD48 (0.92), CD53 (0.92), CDC42 (0.89), CXCR6 (0.89), EOMES (0.88), GPR171 (0.90), IL12RB1 (0.92), IL2RG (0.89), ITK (0.94), P2RY10 (0.90), PKN2 (0.91), PTPN7 (0.91), PTPRC (0.90), RHOA (0.91), ROCK1 (0.91), ROCK2 (0.91), SIT1 (0.92), TAGAP (0.95), TRAT1 (0.89).